Organism: Oryza sativa Japonica Group. PlantSEED functional roles with their genes and reactions; genes were assigned by protein similarity to curated Arabidopsis enzymes.

NADH dehydrogenase [ubiquinone] (EC 1.6.5.3) mitochondrial-encoded chain 3, ND3
  genes: LOC_Os12g34058.1, LOC_Os12g33922.1
  NADH [inside] + 5 H+ [inside] + Ubiquinone-8 [inside] => NAD [inside] + 4 H+ [outside] + Ubiquinol-8 [inside]
NADH dehydrogenase [ubiquinone] (EC 1.6.5.3) mitochondrial-encoded chain 4, ND4
  genes: LOC_Os12g34094.1
  NADH [inside] + 5 H+ [inside] + Ubiquinone-8 [inside] => NAD [inside] + 4 H+ [outside] + Ubiquinol-8 [inside]
NADH dehydrogenase [ubiquinone] (EC 1.6.5.3) mitochondrial-encoded chain 5, ND5
  genes: LOC_Os12g14939.1
  NADH [inside] + 5 H+ [inside] + Ubiquinone-8 [inside] => NAD [inside] + 4 H+ [outside] + Ubiquinol-8 [inside]
NADH dehydrogenase [ubiquinone] 1 alpha subcomplex subunit 1
  genes: LOC_Os05g40300.2
  NADH [inside] + 5 H+ [inside] + Ubiquinone-8 [inside] => NAD [inside] + 4 H+ [outside] + Ubiquinol-8 [inside]
NADH dehydrogenase [ubiquinone] 1 alpha subcomplex subunit 12
  genes: LOC_Os10g42840.1
  NADH [inside] + 5 H+ [inside] + Ubiquinone-8 [inside] => NAD [inside] + 4 H+ [outside] + Ubiquinol-8 [inside]
NADH dehydrogenase [ubiquinone] 1 alpha subcomplex subunit 13
  genes: LOC_Os03g09210.1
  NADH [inside] + 5 H+ [inside] + Ubiquinone-8 [inside] => NAD [inside] + 4 H+ [outside] + Ubiquinol-8 [inside]
NADH dehydrogenase [ubiquinone] 1 alpha subcomplex subunit 2
  genes: LOC_Os04g24520.1
  NADH [inside] + 5 H+ [inside] + Ubiquinone-8 [inside] => NAD [inside] + 4 H+ [outside] + Ubiquinol-8 [inside]
NADH dehydrogenase [ubiquinone] 1 alpha subcomplex subunit 5
  genes: LOC_Os03g19890.1
  NADH [inside] + 5 H+ [inside] + Ubiquinone-8 [inside] => NAD [inside] + 4 H+ [outside] + Ubiquinol-8 [inside]
NADH dehydrogenase [ubiquinone] 1 alpha subcomplex subunit 6
  genes: LOC_Os07g44650.1
  NADH [inside] + 5 H+ [inside] + Ubiquinone-8 [inside] => NAD [inside] + 4 H+ [outside] + Ubiquinol-8 [inside]
NADH dehydrogenase [ubiquinone] 1 alpha subcomplex subunit 8
  genes: LOC_Os03g18420.1
  NADH [inside] + 5 H+ [inside] + Ubiquinone-8 [inside] => NAD [inside] + 4 H+ [outside] + Ubiquinol-8 [inside]
NADH dehydrogenase [ubiquinone] 1 alpha subcomplex subunit 9
  genes: LOC_Os02g57180.1
  NADH [inside] + 5 H+ [inside] + Ubiquinone-8 [inside] => NAD [inside] + 4 H+ [outside] + Ubiquinol-8 [inside]
NADH dehydrogenase [ubiquinone] 1 beta subcomplex subunit 10
  genes: LOC_Os10g42540.1
  NADH [inside] + 5 H+ [inside] + Ubiquinone-8 [inside] => NAD [inside] + 4 H+ [outside] + Ubiquinol-8 [inside]
NADH dehydrogenase [ubiquinone] 1 beta subcomplex subunit 2
  genes: LOC_Os06g50970.1, LOC_Os05g03150.1
  NADH [inside] + 5 H+ [inside] + Ubiquinone-8 [inside] => NAD [inside] + 4 H+ [outside] + Ubiquinol-8 [inside]
NADH dehydrogenase [ubiquinone] 1 beta subcomplex subunit 3
  genes: LOC_Os02g35610.1
  NADH [inside] + 5 H+ [inside] + Ubiquinone-8 [inside] => NAD [inside] + 4 H+ [outside] + Ubiquinol-8 [inside]
NADH dehydrogenase [ubiquinone] 1 beta subcomplex subunit 7
  genes: LOC_Os03g03770.1
  NADH [inside] + 5 H+ [inside] + Ubiquinone-8 [inside] => NAD [inside] + 4 H+ [outside] + Ubiquinol-8 [inside]
NADH dehydrogenase [ubiquinone] 1 beta subcomplex subunit 8
  genes: LOC_Os10g40410.1
  NADH [inside] + 5 H+ [inside] + Ubiquinone-8 [inside] => NAD [inside] + 4 H+ [outside] + Ubiquinol-8 [inside]
NADH dehydrogenase [ubiquinone] 1 beta subcomplex subunit 9
  genes: LOC_Os06g50000.1
  NADH [inside] + 5 H+ [inside] + Ubiquinone-8 [inside] => NAD [inside] + 4 H+ [outside] + Ubiquinol-8 [inside]
NADH dehydrogenase [ubiquinone] flavoprotein 1 (EC 1.6.5.3) (EC 1.6.99.3)
  genes: LOC_Os07g45090.1
  NADH [inside] + 5 H+ [inside] + Ubiquinone-8 [inside] => NAD [inside] + 4 H+ [outside] + Ubiquinol-8 [inside]
NADH dehydrogenase [ubiquinone] flavoprotein 2 (EC 1.6.5.3) (EC 1.6.99.3)
  genes: LOC_Os05g43360.1
  NADH [inside] + 5 H+ [inside] + Ubiquinone-8 [inside] => NAD [inside] + 4 H+ [outside] + Ubiquinol-8 [inside]
NADH dehydrogenase [ubiquinone] iron-sulfur protein 1 (EC 1.6.5.3) (EC 1.6.99.3)
  genes: LOC_Os03g50540.1
  NADH [inside] + 5 H+ [inside] + Ubiquinone-8 [inside] => NAD [inside] + 4 H+ [outside] + Ubiquinol-8 [inside]
NADH dehydrogenase [ubiquinone] iron-sulfur protein 2 (EC 1.6.5.3) (EC 1.6.99.3)
  genes: LOC_Os12g33958.1
  NADH [inside] + 5 H+ [inside] + Ubiquinone-8 [inside] => NAD [inside] + 4 H+ [outside] + Ubiquinol-8 [inside]
NADH dehydrogenase [ubiquinone] iron-sulfur protein 4
  genes: LOC_Os07g39710.1, LOC_Os06g44630.1
  NADH [inside] + 5 H+ [inside] + Ubiquinone-8 [inside] => NAD [inside] + 4 H+ [outside] + Ubiquinol-8 [inside]
NADH dehydrogenase [ubiquinone] iron-sulfur protein 5
  genes: LOC_Os08g44250.1
  NADH [inside] + 5 H+ [inside] + Ubiquinone-8 [inside] => NAD [inside] + 4 H+ [outside] + Ubiquinol-8 [inside]
NADH dehydrogenase [ubiquinone] iron-sulfur protein 6
  genes: LOC_Os08g06430.1
  NADH [inside] + 5 H+ [inside] + Ubiquinone-8 [inside] => NAD [inside] + 4 H+ [outside] + Ubiquinol-8 [inside]
NADH dehydrogenase [ubiquinone] iron-sulfur protein 7 (EC 1.6.5.3) (EC 1.6.99.3)
  genes: LOC_Os01g52214.1, LOC_Os05g45730.1, LOC_Os03g30610.1
  NADH [inside] + 5 H+ [inside] + Ubiquinone-8 [inside] => NAD [inside] + 4 H+ [outside] + Ubiquinol-8 [inside]
NADH dehydrogenase [ubiquinone] iron-sulfur protein 8 (EC 1.6.5.3) (EC 1.6.99.3)
  genes: LOC_Os03g56300.1, LOC_Os10g21398.1
  NADH [inside] + 5 H+ [inside] + Ubiquinone-8 [inside] => NAD [inside] + 4 H+ [outside] + Ubiquinol-8 [inside]

PlantSEED subsystem: Respiratory complex I (mitochondrial).
Class: Energy
MetaCyc pathways covered: aerobic respiration I (cytochrome c); aerobic respiration III (alternative oxidase pathway)